Organism: Lipomyces starkeyi NRRL Y-11557. Proteins placed by automatic annotation (unreviewed entries).

Member: triose-phosphate isomerase (EC 5.3.1.1). Genes: LIPSTDRAFT_201989 (A0A1E3PV53), LIPSTDRAFT_196787 (A0A1E3PV83), LIPSTDRAFT_197367 (A0A1E3PVB1)
  D-glyceraldehyde 3-phosphate = dihydroxyacetone phosphate [RHEA:18585]
Member: phosphoenolpyruvate carboxykinase (ATP) (EC 4.1.1.49). Genes: LIPSTDRAFT_934 (A0A1E3QD18)
  oxaloacetate + ATP = phosphoenolpyruvate + ADP + CO2 [RHEA:18617]
Member: pyruvate carboxylase (EC 6.4.1.1). Genes: LIPSTDRAFT_97474 (A0A1E3Q295), LIPSTDRAFT_70534 (A0A1E3Q756)
  hydrogencarbonate + pyruvate + ATP = oxaloacetate + ADP + phosphate + H(+) [RHEA:20844]

Pathway: gluconeogenesis (carbohydrate biosynthesis) in Lipomyces starkeyi NRRL Y-11557.
